Regulation of lipolysis in adipocytes - Dipodomys ordii (Ord's kangaroo rat)
KEGG pathway dord04923
Organism: Dipodomys ordii (Ord's kangaroo rat) (Eukaryotes > Animals > Mammals > Rodents)
The steps and any description are KEGG's general ones. This genome's genes are matched to them by orthology.
Class: Organismal Systems > Endocrine system

Lipolysis in adipocytes, the hydrolysis of triacylglycerol (TAG) to release fatty acids (FAs) and glycerol for use by other organs as energy substrates, is a unique function of white adipose tissue. Lipolysis is under tight hormonal control. During fasting, catecholamines, by binding to Gs-coupled-adrenergic receptors (-AR), activate adenylate cyclase (AC) to increase cAMP and activate protein kinase A (PKA). PKA phosphorylates target protein such as hormone-sensitive lipase (HSL) and perilipin 1 (PLIN). PLIN phosphorylation is a key event in the sequential activation of TAG hydrolysis involving adipose triglyceride lipase (ATGL), HSL, and monoglyceride lipase (MGL). During the fed state, insulin, through activation of phosphodiesterase-3B (PDE-3B), inhibits catecholamine-induced lipolysis via the degradation of cAMP.

Interactions and regulation (reference wiring, genes placed by orthology):
* Key: -> activation, -| inhibition, => induced expression, =| repressed expression, --- binding, -+- dissociation, ..> indirect effect, -/- lost interaction, ... state change.
* Corticosterone => Pnpla2 (indirect effect)
* Pnpla2 --- Abhd5
* Tshb/Cga -> Tshr
* Tshr -> Gnas/105991667 [GNAS]
* Gnas/105991667 [GNAS] -> Adcy1 group (Adcy1, Adcy2, Adcy3, Adcy4, Adcy5, Adcy6, Adcy7, Adcy8, Adcy9)
* Adcy1 group -> 3',5'-Cyclic AMP
* 3',5'-Cyclic AMP -> Prkacb/Prkaca
* Prkacb/Prkaca -> Plin1; Lipe (phosphorylation)
* L-Adrenaline -> Adrb2/Adrb3
* Adrb2/Adrb3 -> Gnas/105991667 [GNAS]
* L-Noradrenaline -> Adrb2/Adrb3
* Cidec --- Plin1
* Fabp4/Fabp9 --- Fatty acid
* Nppa -> Npr1
* Npr1 -> 3',5'-Cyclic GMP
* 3',5'-Cyclic GMP -> Prkg1/Prkg2
* Prkg1/Prkg2 -> Plin1; Lipe (phosphorylation)
* Ins -> Insr
* Insr -> Irs1/Irs4/106002856 [IRS3]
* Insr -> 105989113 [PLA2G16] (indirect effect)
* Insr =| Pnpla2 (indirect effect)
* 105989113 [PLA2G16] -> Arachidonate
* Irs1/Irs4/106002856 [IRS3] -> Pik3cd group (Pik3cd, Pik3cb, Pik3ca, Pik3r1, Pik3r3, 106000559 [PIK3CA_B_D])
* Pik3cd group -> Akt1/Akt3/Akt2 (indirect effect)
* Akt1/Akt3/Akt2 -> Pde3b
* Adenosine -> Adora1
* Adora1 -> Gnai1/Gnai2/Gnai3
* Gnai1/Gnai2/Gnai3 -| Adcy1 group
* Prostaglandin E2 -> Ptger3
* Ptger3 -> Gnai1/Gnai2/Gnai3
* Npy -> Npy1r
* Npy1r -> Gnai1/Gnai2/Gnai3

Genes:
* Ptgs1 (105996185): prostaglandin G/H synthase 1 [K00509; EC 1.14.99.1]
* Pik3cd (105999080): phosphatidylinositol 4,5-bisphosphate 3-kinase catalytic subunit delta isoform isoform X1 [K00922; EC 2.7.1.153]
* Pik3cb (105999614): phosphatidylinositol 4,5-bisphosphate 3-kinase catalytic subunit beta isoform [K00922; EC 2.7.1.153]
* 106000559: phosphatidylinositol 4,5-bisphosphate 3-kinase catalytic subunit delta isoform-like isoform X1 [K00922; EC 2.7.1.153]
* Pik3ca (106001473): phosphatidylinositol 4,5-bisphosphate 3-kinase catalytic subunit alpha isoform isoform X1 [K00922; EC 2.7.1.153]
* Mgll (105997799): monoglyceride lipase [K01054; EC 3.1.1.23]
* Pik3r1 (105985370): phosphatidylinositol 3-kinase regulatory subunit alpha isoform X1 [K02649]
* Pik3r3 (105986178): phosphatidylinositol 3-kinase regulatory subunit gamma [K02649]
* Adrb2 (105992589): adrenergic receptor beta-2 [K04142]
* Adrb3 (105991603): adrenergic receptor beta-3 [K04143]
* Npy1r (105991836): neuropeptide Y receptor type 1 [K04204]
* Tshr (105984073): thyrotropin receptor [K04249]
* Ptger3 (105988870): prostaglandin E receptor 3 [K04260]
* Adora1 (105986458): adenosine receptor A1 [K04265]
* Prkacb (105987133): cAMP-dependent protein kinase catalytic subunit beta isoform X1 [K04345; EC 2.7.11.11]
* Prkaca (105999274): cAMP-dependent protein kinase catalytic subunit alpha [K04345; EC 2.7.11.11]
* Akt1 (105983045): RAC-alpha serine/threonine-protein kinase [K04456; EC 2.7.11.1]
* Akt3 (105986533): RAC-gamma serine/threonine-protein kinase isoform X1 [K04456; EC 2.7.11.1]
* Akt2 (105998099): RAC-beta serine/threonine-protein kinase [K04456; EC 2.7.11.1]
* Ins (105989171): insulin [K04526]
* Insr (105998714): insulin receptor [K04527; EC 2.7.10.1]
* Gnai1 (105992957): guanine nucleotide-binding protein G(i) subunit alpha [K04630]
* Gnai2 (105994573): guanine nucleotide-binding protein G(i) subunit alpha [K04630]
* Gnai3 (105997470): guanine nucleotide-binding protein G(i) subunit alpha [K04630]
* Gnas (105991666): guanine nucleotide-binding protein G(s) subunit alpha isoform X1 [K04632]
* 105991667: neuroendocrine secretory protein 55-like [K04632]
* Npy (105991739): neuropeptide Y [K05232]
* Tshb (105991889): thyrotropin subunit beta [K05251]
* Lipe (105997968): hormone-sensitive lipase isoform X1 [K07188; EC 3.1.1.79]
* Prkg1 (105986321): cGMP-dependent protein kinase 1 isoform X1 [K07376; EC 2.7.11.12]
* Adcy1 (105998287): adenylate cyclase type 1 [K08041; EC 4.6.1.1]
* Adcy2 (105983849): adenylate cyclase type 2 [K08042; EC 4.6.1.1]
* Adcy3 (105983683): adenylate cyclase type 3 isoform X1 [K08043; EC 4.6.1.1]
* Adcy4 (105992475): adenylate cyclase type 4 [K08044; EC 4.6.1.1]
* Adcy5 (105987907): adenylate cyclase type 5 [K08045; EC 4.6.1.1]
* Adcy6 (105987548): adenylate cyclase type 6 [K08046; EC 4.6.1.1]
* Adcy7 (105994440): adenylate cyclase type 7 isoform X1 [K08047; EC 4.6.1.1]
* Adcy8 (105992323): adenylate cyclase type 8 isoform X1 [K08048; EC 4.6.1.1]
* Adcy9 (105981874): adenylate cyclase type 9 [K08049; EC 4.6.1.1]
* Cga (105998206): glycoprotein hormones alpha chain [K08522]
* Fabp4 (105982742): fatty acid-binding protein 4, adipocyte [K08753]
* Fabp9 (105982774): fatty acid-binding protein 4, adipocyte [K08753]
* Plin1 (105982301): perilipin-1 [K08768]
* Aqp7 (105993325): aquaporin-7 [K08771]
* Ptgs2 (105989626): prostaglandin G/H synthase 2 [K11987; EC 1.14.99.1]
* Npr1 (105984966): atrial natriuretic peptide receptor 1 [K12323; EC 4.6.1.2]
* Nppa (105997441): natriuretic peptide A [K12334]
* Pde3b (105999173): cGMP-inhibited 3',5'-cyclic phosphodiesterase B [K13296; EC 3.1.4.17]
* Abhd5 (105996294): 1-acylglycerol-3-phosphate O-acyltransferase ABHD5 [K13699; EC 2.3.1.51]
* Irs1 (105982400): insulin receptor substrate 1 [K16172]
* Pnpla2 (105998579): patatin-like phospholipase domain-containing protein 2 [K16816; EC 3.1.1.3]
* 105989113: HRAS-like suppressor 3 [K16817; EC 3.1.1.32, 3.1.1.4]
* 106002856: insulin receptor substrate 3 [K17445]
* Irs4 (105992800): insulin receptor substrate 4 [K17446]
* Prkg2 (105988515): cGMP-dependent protein kinase 2 isoform X1 [K19477; EC 2.7.11.12]
* Cidec (105981403): cell death activator CIDE-C [K25878]
